Organism: Cytobacillus firmus. Proteins placed by automatic annotation (unreviewed entries).

Sub-pathway: 5-phospho-alpha-D-ribose 1-diphosphate from D-ribose 5-phosphate (route I)
Step 1 of 1: ribose-phosphate diphosphokinase (EC 2.7.6.1). Genes: prs (DFO70_12135, A0A366JJ59)
  D-ribose 5-phosphate + ATP = 5-phospho-alpha-D-ribose 1-diphosphate + AMP + H(+) [RHEA:15609]

Not placed at a step:
Member: phosphopentomutase (EC 5.4.2.7). Genes: deoB (DFO70_111171, A0A366JQ28)
  2-deoxy-alpha-D-ribose 1-phosphate = 2-deoxy-D-ribose 5-phosphate [RHEA:27658]
  alpha-D-ribose 1-phosphate = D-ribose 5-phosphate [RHEA:18793]

Pathway: 5-phospho-alpha-D-ribose 1-diphosphate biosynthesis (metabolic intermediate biosynthesis) in Cytobacillus firmus.
